Pathway: RNA polymerase - Burkholderia anthina
KEGG pathway bann03020
Organism: Burkholderia anthina (Prokaryotes > Bacteria > Betaproteobacteria > Burkholderia)
The steps and any description are KEGG's general ones. This genome's genes are matched to them by orthology.
Only part of this genome's gene assignments is listed here.
Class: Genetic Information Processing > Transcription

Genes:
rpoA (JFN94_01500): DNA-directed RNA polymerase subunit alpha [K03040; EC 2.7.7.6]
rpoB (JFN94_01330): DNA-directed RNA polymerase subunit beta [K03043; EC 2.7.7.6]
rpoC (JFN94_01335): DNA-directed RNA polymerase subunit beta' [K03046; EC 2.7.7.6]
JFN94_04780: DNA-directed RNA polymerase subunit omega [K03060; EC 2.7.7.6]
